Organism: Siansivirga zeaxanthinifaciens CC-SAMT-1, genome GCF_000941055.1 (Bacteroidota); 7 of 10 orthologous groups of one pathway present.

- ThrA, Homoserine dehydrogenase (COG0460; EC 1.1.1.3): AW14_RS05910 (WP_044637975.1, 1133 aa), AW14_RS11315 (WP_044638910.1, 814 aa)
- MetC, Cystathionine gamma-synthase (COG0626; EC 2.5.1.48): AW14_RS05915 (WP_044637976.1, 390 aa), AW14_RS12400 (WP_044639103.1, 400 aa)
- MET2, Homoserine O-acetyltransferase (COG2021; EC 2.3.1.31): AW14_RS05910 (WP_044637975.1, 1133 aa)
- MET17, O-acetylhomoserine sulfhydrylase (COG2873; EC 2.5.1.49): AW14_RS05905 (WP_044637974.1, 425 aa)
- MetH1, Methionine synthase I (cobalamin-dependent), methyltransferase domain (COG0646; EC 2.1.1.13): AW14_RS05975 (WP_044637988.1, 333 aa)
- MetH2, Methionine synthase I, cobalamin-binding domain (COG1410; EC 2.1.1.13): AW14_RS05985 (WP_084708783.1, 894 aa)
- MetK, S-adenosylmethionine synthetase (COG0192; EC 2.5.1.6): AW14_RS05790 (WP_044637955.1, 417 aa)
Not found in this genome: MetA (COG1897), MetE (COG0620), MetK2 (COG1812)

Pathway or system: Methionine biosynthesis.
